A KEGG organism pathway
Organism: Candidatus Tenderia electrophaga (Prokaryotes > Bacteria > other Gammaproteobacteria > Tenderia)
Derived from the reference map by orthology, which does not show that the pathway is active here.

Genes:
  Tel_11940: DNA mismatch repair protein MutS [K03555]
  mutL (Tel_10220): DNA mismatch repair protein MutL [K03572]
  Tel_13050: DNA helicase II [K03657; EC 5.6.2.4]
  uvrD (Tel_14840): DNA helicase II [K03657; EC 5.6.2.4]
  Tel_01485: exonuclease I [K01141; EC 3.1.11.1]
  Tel_10965: exodeoxyribonuclease VII large subunit [K03601; EC 3.1.11.6]
  Tel_01245: exodeoxyribonuclease VII small subunit [K03602; EC 3.1.11.6]
  Tel_07460: single-stranded-DNA-specific exonuclease RecJ [K07462; EC 3.1.-.-]
  Tel_06920: single-stranded DNA-binding protein [K03111]
  Tel_11385: hypothetical protein [K03111]
  Tel_08120: DNA polymerase III subunit alpha [K02337; EC 2.7.7.7]
  Tel_14395: DNA polymerase III subunit beta [K02338; EC 2.7.7.7]
  Tel_08370: DNA polymerase III subunit gamma/tau [K02343; EC 2.7.7.7]
  Tel_02145: DNA polymerase III subunit delta [K02340; EC 2.7.7.7]
  Tel_09430: hypothetical protein [K02341; EC 2.7.7.7]
  Tel_13110: DNA polymerase III subunit epsilon [K02342; EC 2.7.7.7]
  Tel_04355: hypothetical protein [K02339; EC 2.7.7.7]
  ligA (Tel_09785): aromatic ring-opening dioxygenase LigA [K01972; EC 6.5.1.2]
  Tel_12520: hypothetical protein [K01972; EC 6.5.1.2]

The pathway described above: Mismatch repair - Candidatus Tenderia electrophaga
KEGG pathway tee03430
Class: Genetic Information Processing > Replication and repair
